# Potri.010G181000 targets (part 8 of 8)

Organism: Populus trichocarpa
Source: PlantRegMap
Method: promoter scan with the factor's binding motif, no further support

Genes with the motif in their promoter, continued:
Potri.016G027600, Potri.009G109800, Potri.001G407200, Potri.006G092600, Potri.006G182000, Potri.001G135400, Potri.T082300, Potri.002G163100, Potri.014G106700, Potri.005G217100, Potri.004G209100, Potri.002G102800, Potri.002G165900, Potri.005G117400, Potri.007G129400, Potri.014G047400, Potri.009G026200, Potri.003G021600, Potri.009G014300, Potri.019G025500, Potri.012G055200, Potri.016G090400, Potri.011G136000, Potri.010G205900, Potri.011G068700,
Potri.019G108400, Potri.001G028000, Potri.001G373600, Potri.008G002600, Potri.001G049100, Potri.001G213700, Potri.005G101800, Potri.T102800, Potri.018G129400, Potri.015G018300, Potri.003G055000, Potri.001G410000, Potri.014G197800, Potri.006G017500, Potri.010G168900, Potri.007G026600, Potri.007G082800, Potri.015G086300, Potri.018G150400, Potri.017G078900, Potri.012G052800, Potri.014G040600, Potri.005G008800, Potri.008G062700, Potri.014G046200,
Potri.T101600, Potri.005G152000, Potri.017G077600, Potri.015G130200, Potri.011G062300, Potri.004G133800, Potri.001G389000, Potri.009G100500, Potri.003G046600, Potri.T080400, Potri.005G170400, Potri.001G207800, Potri.001G297800, Potri.008G124700, Potri.006G150100, Potri.018G017800, Potri.010G136900, Potri.003G054200, Potri.006G058300, Potri.005G067700, Potri.014G002700, Potri.012G049300, Potri.T041800, Potri.010G132300, Potri.001G129000,
Potri.007G092600, Potri.012G004900, Potri.008G185600, Potri.002G187300, Potri.013G100500, Potri.011G081500, Potri.017G109800, Potri.006G107600, Potri.002G190300, Potri.014G178100, Potri.014G139500, Potri.004G176900, Potri.018G027800, Potri.014G055100, Potri.005G210700, Potri.005G179500, Potri.014G100200, Potri.T168700, Potri.008G036700, Potri.005G137600, Potri.015G071800, Potri.017G051900, Potri.011G105000, Potri.002G220800, Potri.019G049600,
Potri.006G213600, Potri.013G149900, Potri.009G019200, Potri.012G115200, Potri.019G004400, Potri.010G176400, Potri.001G305000, Potri.019G069000, Potri.006G222400, Potri.004G094900, Potri.002G056200, Potri.018G008600, Potri.014G082100, Potri.008G191700, Potri.006G093300, Potri.002G042800, Potri.013G038100, Potri.005G147500, Potri.014G123400, Potri.010G234100, Potri.T076900, Potri.006G036000, Potri.005G069400, Potri.006G125000, Potri.008G181300,
Potri.014G069100, Potri.004G162000, Potri.003G175500, Potri.007G143300, Potri.006G185200, Potri.013G055100, Potri.019G009900, Potri.014G082900, Potri.T075500, Potri.007G085100, Potri.010G071100, Potri.016G012800, Potri.010G188400, Potri.001G111300, Potri.010G163100, Potri.001G108200, Potri.005G078800, Potri.018G110800, Potri.014G085500, Potri.004G010900, Potri.010G181300, Potri.T065900, Potri.019G037300, Potri.004G050000, Potri.004G145200,
Potri.009G031200, Potri.001G339700, Potri.017G000700, Potri.018G102600, Potri.002G097400, Potri.007G085600, Potri.010G134500, Potri.002G003500, Potri.003G109300, Potri.010G059700, Potri.001G020800, Potri.012G026300, Potri.014G034200, Potri.001G282100, Potri.011G104500, Potri.007G006200, Potri.010G014500, Potri.012G121600, Potri.002G159700, Potri.010G023100, Potri.006G038700, Potri.015G040200, Potri.002G206900, Potri.003G092300, Potri.004G179700,
Potri.007G137000, Potri.011G003300, Potri.010G112100, Potri.005G121800, Potri.002G168100, Potri.009G170500, Potri.T047100, Potri.003G069400, Potri.015G137700, Potri.014G024000, Potri.008G071000, Potri.019G039900, Potri.013G104900, Potri.005G166900, Potri.006G186100, Potri.008G143600, Potri.019G088600, Potri.012G007800, Potri.009G097700, Potri.006G130700, Potri.017G006800, Potri.010G035000, Potri.014G193300, Potri.012G074900, Potri.013G066500,
Potri.011G059300, Potri.003G221900, Potri.015G007100, Potri.007G081800, Potri.002G191700, Potri.003G128300, Potri.001G436300, Potri.003G217200, Potri.012G054000, Potri.002G205400, Potri.005G045100, Potri.003G129100, Potri.011G113900, Potri.011G051500, Potri.010G243400, Potri.005G024600, Potri.017G063400, Potri.001G138200, Potri.001G205200, Potri.008G096000, Potri.008G153300, Potri.009G014200, Potri.008G132700, Potri.015G078800, Potri.013G116200,
Potri.019G040900, Potri.002G001100, Potri.005G112800, Potri.001G237400, Potri.002G020000, Potri.007G131300, Potri.001G402200, Potri.006G077100, Potri.001G382200, Potri.007G085000, Potri.002G106000, Potri.001G376600, Potri.005G093900, Potri.010G239600, Potri.013G036700, Potri.001G178900, Potri.013G156300, Potri.015G135800, Potri.015G116600, Potri.010G170500, Potri.010G205500, Potri.004G130600, Potri.003G031000, Potri.003G124200, Potri.007G137900,
Potri.004G011000, Potri.017G131600, Potri.014G101100, Potri.005G086700, Potri.014G132400, Potri.011G109000, Potri.010G099000, Potri.001G108100, Potri.008G006100, Potri.002G175800, Potri.001G170300, Potri.010G164300, Potri.011G114200, Potri.005G009000, Potri.015G079400, Potri.018G061900, Potri.002G240900, Potri.018G116100, Potri.003G183700, Potri.006G239100, Potri.006G023700, Potri.007G035200, Potri.005G169900, Potri.001G007900, Potri.012G103400,
Potri.001G087900, Potri.006G223900, Potri.003G189500, Potri.005G175700, Potri.011G013400, Potri.008G009700, Potri.011G168500, Potri.011G120800, Potri.009G125900, Potri.002G198400, Potri.001G212800, Potri.009G132700, Potri.018G068300, Potri.001G434500, Potri.001G000700, Potri.015G063900, Potri.008G198300, Potri.017G046600, Potri.018G001600, Potri.T028900, Potri.010G004000, Potri.003G159500, Potri.003G149800, Potri.010G074200, Potri.015G128300,
Potri.T086000, Potri.004G079100, Potri.006G038500, Potri.006G252900, Potri.012G101000, Potri.001G413700, Potri.013G008700, Potri.009G132600, Potri.011G060900, Potri.018G092800, Potri.002G210700, Potri.011G005700, Potri.002G169000, Potri.005G104100, Potri.015G058500, Potri.001G378500, Potri.001G250100, Potri.011G061800, Potri.010G090200, Potri.009G098200, Potri.006G184500, Potri.003G141300, Potri.003G071500, Potri.014G192900, Potri.011G169900,
Potri.012G095300, Potri.013G087400, Potri.013G054200, Potri.018G108000, Potri.016G030400, Potri.012G067900, Potri.008G148100, Potri.019G018000, Potri.002G005800, Potri.014G031800, Potri.015G140900, Potri.005G086400, Potri.003G049600, Potri.016G047500, Potri.007G128200, Potri.018G132900, Potri.008G195800, Potri.009G033400, Potri.004G000700, Potri.002G038400, Potri.001G367500, Potri.013G025800, Potri.002G081700, Potri.006G181200, Potri.012G096200,
Potri.005G064000, Potri.001G068100, Potri.002G160900, Potri.003G197100, Potri.002G170000, Potri.002G131400, Potri.006G028300, Potri.007G054000, Potri.010G034100, Potri.011G109100, Potri.014G070800, Potri.016G106200, Potri.003G067900, Potri.015G131400, Potri.015G025100, Potri.006G061900, Potri.016G143100, Potri.019G053400, Potri.009G052900, Potri.002G043300, Potri.015G090500, Potri.008G142000, Potri.003G073000, Potri.018G062400, Potri.001G334500,
Potri.017G069000, Potri.002G081000, Potri.001G058200, Potri.019G097000, Potri.009G027100, Potri.008G036400, Potri.006G200200, Potri.005G001600, Potri.008G007400, Potri.012G123000, Potri.007G106600, Potri.T077800, Potri.T108800, Potri.008G145000, Potri.001G185900, Potri.005G152600, Potri.015G086700, Potri.001G041600, Potri.012G097800, Potri.002G145000, Potri.012G133800, Potri.008G089300, Potri.005G209800, Potri.010G238200, Potri.015G126200,
Potri.012G122900, Potri.004G091400, Potri.004G188800, Potri.003G011500, Potri.012G124700, Potri.014G043700, Potri.008G054500, Potri.001G093800, Potri.016G074300, Potri.001G326500, Potri.010G151900, Potri.007G083500, Potri.004G133400, Potri.002G198600, Potri.005G239800, Potri.014G131900, Potri.004G036600, Potri.004G008400, Potri.005G207400, Potri.T136200, Potri.002G035400, Potri.015G116000, Potri.009G031600, Potri.009G017700, Potri.001G226300,
Potri.003G152800, Potri.006G067300, Potri.018G054100, Potri.012G059200, Potri.004G158100, Potri.010G111200, Potri.013G149100, Potri.008G019200, Potri.008G107500, Potri.002G212300, Potri.018G101400, Potri.014G034800, Potri.T123800, Potri.014G120400, Potri.016G139700, Potri.013G115500, Potri.007G040300, Potri.005G091400, Potri.002G112600, Potri.011G085700, Potri.001G407100, Potri.003G107400, Potri.013G090200, Potri.019G010300, Potri.003G215100,
Potri.001G056900, Potri.011G032200, Potri.003G031100, Potri.008G134400, Potri.002G001600, Potri.T087200, Potri.001G216900, Potri.016G037100, Potri.015G050200, Potri.016G032500, Potri.009G116800, Potri.017G050000, Potri.018G116500, Potri.002G037000, Potri.006G144900, Potri.004G100200, Potri.T078700, Potri.013G001800, Potri.008G225000, Potri.007G021600, Potri.016G065100, Potri.002G050900, Potri.001G432700, Potri.014G174300, Potri.009G138100,
Potri.002G085800, Potri.008G109300, Potri.010G222400, Potri.012G113700, Potri.005G115000, Potri.008G091100, Potri.002G174400, Potri.005G102600, Potri.014G154300, Potri.007G097300, Potri.014G187300, Potri.001G141500, Potri.004G025600, Potri.005G109200, Potri.004G036100, Potri.017G066300, Potri.005G173100, Potri.011G111700, Potri.015G102700, Potri.005G179900, Potri.006G185900, Potri.001G205700, Potri.008G099000, Potri.008G085600, Potri.019G035500,
Potri.018G063400, Potri.003G170100, Potri.008G057100, Potri.002G137800, Potri.001G000800, Potri.004G021500, Potri.014G172100, Potri.001G221000, Potri.014G152800, Potri.T082400, Potri.013G066200, Potri.001G139000, Potri.004G174900, Potri.T059200, Potri.012G081800, Potri.017G136800, Potri.016G054800, Potri.T009100, Potri.011G155700, Potri.001G138400, Potri.001G380500, Potri.001G369300, Potri.011G089500, Potri.013G137600, Potri.009G011800,
Potri.016G128100, Potri.013G047400, Potri.T001400, Potri.003G055600, Potri.T016200, Potri.001G406000, Potri.017G074300, Potri.014G138200, Potri.018G002300, Potri.015G073300, Potri.006G019900, Potri.005G160300, Potri.012G145500, Potri.001G041500, Potri.004G033500, Potri.006G280300, Potri.009G006400, Potri.007G027400, Potri.011G155400, Potri.005G129600, Potri.018G063600, Potri.005G064200, Potri.008G045600, Potri.003G166200, Potri.001G215200,
Potri.003G103400, Potri.006G001600, Potri.008G049000, Potri.015G058900, Potri.001G158300, Potri.001G289900, Potri.002G067600, Potri.012G033200, Potri.004G058800, Potri.014G003500, Potri.004G073900, Potri.T131800, Potri.006G220900, Potri.010G202100, Potri.014G061700, Potri.009G114600, Potri.006G091600, Potri.011G063900, Potri.011G156100, Potri.004G037600, Potri.018G150300, Potri.017G059000, Potri.005G021500, Potri.013G026500, Potri.004G229100,
Potri.001G084600, Potri.004G070900, Potri.006G153000, Potri.018G049600, Potri.002G187200, Potri.013G134500, Potri.003G192400, Potri.001G312600, Potri.015G072800, Potri.T178600, Potri.011G132700, Potri.001G326600, Potri.003G079300, Potri.018G091900, Potri.013G051300, Potri.011G161900, Potri.006G113100, Potri.002G150000, Potri.011G111600, Potri.001G395700, Potri.003G191300, Potri.001G258300, Potri.012G102600, Potri.010G166800, Potri.004G115900,
Potri.002G000500, Potri.001G012700, Potri.004G217900, Potri.003G178000, Potri.008G182700, Potri.005G006700, Potri.006G094600, Potri.010G025200, Potri.014G011400, Potri.010G056000, Potri.001G237600, Potri.013G091500, Potri.003G111800, Potri.002G138500, Potri.002G091200, Potri.010G025100, Potri.005G161100, Potri.014G060300, Potri.004G215700, Potri.002G240100, Potri.006G150700, Potri.001G266000, Potri.019G091900, Potri.005G229900, Potri.001G434400,
Potri.002G134200, Potri.014G010800, Potri.006G174000, Potri.006G278100, Potri.001G358000, Potri.015G044800, Potri.003G048500, Potri.016G068400, Potri.008G068200, Potri.010G085900, Potri.001G019300, Potri.004G121000, Potri.008G200000, Potri.013G004800, Potri.017G077100, Potri.014G171200, Potri.007G096800, Potri.013G049600, Potri.001G005500, Potri.014G164900, Potri.002G172300, Potri.003G031800, Potri.016G078100, Potri.006G049000, Potri.014G177100,
Potri.006G186200, Potri.001G041000, Potri.003G140200, Potri.004G076600, Potri.015G147400, Potri.014G012100, Potri.005G135100, Potri.001G076900, Potri.004G052100, Potri.009G095200, Potri.004G014000, Potri.013G072800, Potri.003G079000, Potri.015G038200, Potri.006G003900, Potri.009G136800, Potri.008G216200, Potri.017G083200, Potri.001G109300, Potri.003G074700, Potri.005G121900, Potri.018G110400, Potri.006G074200, Potri.016G076500, Potri.003G081200,
Potri.004G141000, Potri.008G095100, Potri.001G078300, Potri.017G123500, Potri.001G174100, Potri.019G118700, Potri.006G006700, Potri.006G179000, Potri.002G132300, Potri.017G119700, Potri.006G263700, Potri.001G048200, Potri.006G072900, Potri.001G224600, Potri.005G067800, Potri.006G055800, Potri.009G086700, Potri.005G107400, Potri.005G165600, Potri.019G002700, Potri.008G025500, Potri.012G128000, Potri.007G025300, Potri.005G050100, Potri.003G115600,
Potri.001G410800, Potri.013G008300, Potri.005G126800, Potri.003G133700, Potri.010G052800, Potri.008G144800, Potri.008G035000, Potri.002G240200, Potri.011G070200, Potri.001G273100, Potri.002G229300, Potri.002G120700, Potri.006G209800, Potri.005G108000, Potri.015G109800, Potri.001G128100, Potri.001G010500, Potri.007G049900, Potri.005G229800, Potri.011G017900, Potri.006G122000, Potri.017G076300, Potri.001G134900, Potri.T170000, Potri.009G083000,
Potri.002G238400, Potri.002G149200, Potri.001G435400, Potri.016G081100, Potri.013G152900, Potri.012G044300, Potri.012G091600, Potri.002G005300, Potri.009G137600, Potri.001G127700, Potri.006G219400, Potri.010G102200, Potri.009G051000, Potri.016G029100, Potri.016G093600, Potri.004G048300, Potri.001G216100, Potri.019G079200, Potri.005G059000, Potri.002G202700, Potri.017G079600, Potri.011G047700, Potri.018G024400, Potri.001G070100, Potri.002G229800,
Potri.012G005900, Potri.001G181300, Potri.016G014500, Potri.006G197100, Potri.009G049400, Potri.008G150800, Potri.011G029200, Potri.012G072900, Potri.003G155100, Potri.008G044100, Potri.016G068900, Potri.001G253100, Potri.017G057800, Potri.012G072700, Potri.013G029300, Potri.012G016400, Potri.015G005600, Potri.005G200300, Potri.004G094800, Potri.014G142000, Potri.013G013800, Potri.006G097200, Potri.004G107200, Potri.007G019500, Potri.008G085400,
Potri.009G060600, Potri.002G213600, Potri.006G127400, Potri.012G056600, Potri.009G115500, Potri.006G242100, Potri.015G032700, Potri.018G087200, Potri.019G069200, Potri.005G088700, Potri.001G060700, Potri.018G064600, Potri.015G078100, Potri.006G132800, Potri.004G111200, Potri.006G092800, Potri.016G130900, Potri.011G101300, Potri.017G024700, Potri.018G041800, Potri.007G127200, Potri.011G029100, Potri.002G170200, Potri.001G170600, Potri.008G010300,
Potri.004G147700, Potri.006G258400, Potri.011G033600, Potri.010G076700, Potri.007G099000, Potri.007G103200, Potri.015G075900, Potri.001G341500, Potri.007G014000, Potri.008G107100, Potri.009G162300, Potri.005G250600, Potri.006G024700, Potri.011G001800, Potri.005G115900, Potri.015G121900, Potri.008G028300, Potri.001G210800, Potri.T107600, Potri.006G060500, Potri.014G001800, Potri.008G096300, Potri.001G135000, Potri.006G273300, Potri.012G049500,
Potri.001G330800, Potri.005G223600, Potri.012G042200, Potri.008G146500, Potri.008G159600, Potri.014G098300, Potri.002G149500, Potri.015G086400, Potri.003G052200, Potri.017G014400, Potri.004G097400, Potri.010G247500, Potri.017G023400, Potri.003G158100, Potri.010G130400, Potri.005G207700, Potri.003G047600, Potri.002G221600, Potri.003G199500, Potri.017G077000, Potri.018G008900, Potri.001G184500, Potri.T170600, Potri.008G089700, Potri.008G070900,
Potri.015G146600, Potri.011G029900, Potri.016G025100, Potri.010G021400, Potri.004G122100, Potri.004G047300, Potri.007G006700, Potri.005G113000, Potri.014G147100, Potri.019G002900, Potri.013G095700, Potri.013G103700, Potri.T064100, Potri.008G010800, Potri.007G065800, Potri.004G036200, Potri.009G140500, Potri.010G023500, Potri.001G336700, Potri.010G057000, Potri.009G009000, Potri.001G169200, Potri.007G038800, Potri.002G142200, Potri.005G191600,
Potri.005G231800, Potri.002G157000, Potri.009G088500, Potri.003G189100, Potri.007G020600, Potri.012G038300, Potri.008G218800, Potri.008G048600, Potri.001G341900, Potri.015G074900, Potri.015G093300, Potri.001G141200, Potri.009G083300, Potri.001G019800, Potri.010G011000, Potri.015G112600, Potri.011G119600, Potri.017G031100, Potri.003G169200, Potri.001G425300, Potri.002G226800, Potri.008G020900, Potri.T082000, Potri.002G084100, Potri.003G134100,
Potri.001G426900, Potri.008G133200, Potri.019G114700, Potri.006G215200, Potri.003G072600, Potri.010G016600, Potri.010G041900, Potri.001G305500, Potri.002G127700, Potri.T073500, Potri.001G148400, Potri.019G083900, Potri.014G148600, Potri.002G140100, Potri.013G115100, Potri.001G061100, Potri.011G121600, Potri.003G220400, Potri.004G097500, Potri.013G069000, Potri.010G188200, Potri.T000700, Potri.008G134600, Potri.005G165700, Potri.002G245700,
Potri.002G119000, Potri.017G091400, Potri.T165600, Potri.T059000, Potri.010G088400, Potri.003G083900, Potri.011G090100, Potri.001G091100, Potri.010G097600, Potri.001G206500, Potri.018G084700, Potri.011G011900, Potri.018G091700, Potri.005G084100, Potri.019G000500, Potri.013G041400, Potri.011G071400, Potri.012G082500, Potri.002G160200, Potri.011G107500, Potri.002G041900, Potri.002G183600, Potri.013G079000, Potri.004G219900, Potri.017G017600,
Potri.001G160300, Potri.008G003500, Potri.013G034600, Potri.006G060700, Potri.006G029200, Potri.015G054300, Potri.012G008600, Potri.018G132400, Potri.006G198800, Potri.T079300, Potri.001G421200, Potri.010G040400, Potri.004G154200, Potri.010G180500, Potri.006G112300, Potri.005G121600, Potri.009G024100, Potri.012G056200, Potri.008G123600, Potri.T163500, Potri.010G077100, Potri.002G100400, Potri.017G102400, Potri.018G137300, Potri.010G178700,
Potri.001G402800, Potri.004G108700, Potri.018G048400, Potri.003G160200, Potri.001G094900, Potri.018G120200, Potri.005G161000, Potri.010G057600, Potri.004G225600, Potri.001G229200, Potri.007G072300, Potri.005G057000, Potri.004G058300, Potri.015G006500, Potri.019G043700, Potri.009G087900, Potri.017G053500, Potri.014G002900, Potri.007G108900, Potri.017G053900, Potri.006G191400, Potri.015G144600, Potri.002G195700, Potri.012G017600, Potri.008G076400,
Potri.001G049900, Potri.003G148000, Potri.006G269900, Potri.T010000, Potri.015G040900, Potri.001G358100, Potri.005G161800, Potri.001G397300, Potri.008G118100, Potri.001G333100, Potri.013G062500, Potri.006G145000, Potri.012G010000, Potri.006G260100, Potri.001G145900, Potri.003G044900, Potri.010G138300, Potri.011G028500, Potri.011G116700, Potri.001G339000, Potri.014G092700, Potri.010G063000, Potri.006G222100, Potri.008G092200, Potri.011G007600,
Potri.015G087900, Potri.016G105400, Potri.001G081900, Potri.011G059800, Potri.015G091500, Potri.014G072400, Potri.006G110800, Potri.008G206400, Potri.T168800, Potri.003G211300, Potri.006G172600, Potri.001G053700, Potri.008G098700, Potri.004G212200, Potri.013G124900, Potri.014G168400, Potri.014G151800, Potri.006G009100, Potri.013G149400, Potri.003G121100, Potri.015G062700, Potri.012G080700, Potri.002G200000, Potri.005G077600, Potri.T061200,
Potri.013G012800, Potri.016G124900, Potri.016G079800, Potri.001G317300, Potri.015G071200, Potri.019G099300, Potri.002G223900, Potri.002G249700, Potri.008G056300, Potri.001G432900, Potri.019G127800, Potri.001G040800, Potri.016G096800, Potri.006G088700, Potri.T053600, Potri.001G128400, Potri.006G227300, Potri.010G184500, Potri.019G106400, Potri.010G254200, Potri.001G077700, Potri.016G069800, Potri.010G124900, Potri.016G002500, Potri.013G104600,
Potri.013G128100, Potri.018G113300, Potri.013G160600, Potri.005G061200, Potri.006G181900, Potri.015G050600, Potri.006G025600, Potri.002G161100, Potri.015G148200, Potri.018G125100, Potri.004G022600, Potri.011G115500, Potri.002G106500, Potri.002G104600, Potri.013G117300, Potri.006G124900, Potri.T181200, Potri.009G133200, Potri.016G047800, Potri.001G225000, Potri.016G064800, Potri.T146300, Potri.005G206600, Potri.015G032600, Potri.018G149900,
Potri.014G163400, Potri.005G220600, Potri.002G207300, Potri.014G110100, Potri.006G032000, Potri.015G067600, Potri.012G132400, Potri.008G040100, Potri.016G079300, Potri.010G218400, Potri.018G079600, Potri.002G222300, Potri.006G111800, Potri.003G207900, Potri.016G068800, Potri.011G114700, Potri.001G216400, Potri.T044300, Potri.010G203800, Potri.005G180400, Potri.005G172800, Potri.005G054700, Potri.008G092500, Potri.017G004900, Potri.007G057800,
Potri.003G070000, Potri.006G184800, Potri.015G008100, Potri.003G099600, Potri.012G009200, Potri.015G106300, Potri.005G236500, Potri.005G178400, Potri.004G081000, Potri.018G020800, Potri.016G033000, Potri.019G001200, Potri.006G041200, Potri.005G044100, Potri.017G092000, Potri.015G065000, Potri.004G099200, Potri.007G124400, Potri.018G109900, Potri.001G418500, Potri.004G175100, Potri.005G150800, Potri.010G252800, Potri.006G109000, Potri.003G085900,
Potri.009G149500, Potri.001G331800, Potri.019G122300, Potri.006G185000, Potri.010G086500, Potri.012G097100, Potri.013G069200, Potri.006G159800, Potri.002G137200, Potri.T132100, Potri.006G002900, Potri.006G046800, Potri.001G267200, Potri.005G095200, Potri.013G146200, Potri.014G040500, Potri.010G233200, Potri.012G093600, Potri.010G064300, Potri.006G026700, Potri.006G027700, Potri.002G040900, Potri.010G170200, Potri.016G126800, Potri.001G310700,
Potri.010G202400, Potri.003G127900, Potri.014G108300, Potri.002G162600, Potri.013G147400, Potri.002G025200, Potri.005G214700, Potri.001G350700, Potri.006G036600, Potri.015G041700, Potri.019G081800, Potri.001G412100, Potri.001G392600, Potri.011G098400, Potri.018G059200, Potri.010G034600, Potri.004G073100, Potri.014G130200, Potri.001G114900, Potri.010G110600, Potri.009G160600, Potri.018G024000, Potri.005G073200, Potri.004G047900, Potri.011G039500,
Potri.003G046300, Potri.003G136000, Potri.014G071000, Potri.006G029500, Potri.019G088300, Potri.004G053800, Potri.014G091800, Potri.014G052100, Potri.012G132700, Potri.014G150000, Potri.009G088100, Potri.013G154500, Potri.008G000100, Potri.008G027500, Potri.016G019500, Potri.017G032400, Potri.012G036100, Potri.002G235200, Potri.001G023300, Potri.007G119800, Potri.016G049500, Potri.001G461500, Potri.010G125200, Potri.008G220400, Potri.012G129400,
Potri.009G054400, Potri.019G079100, Potri.009G160000, Potri.011G112800, Potri.013G066000, Potri.009G046900, Potri.005G067000, Potri.012G116400, Potri.010G062200, Potri.008G051800, Potri.005G125000, Potri.005G027000, Potri.003G106800, Potri.015G008800, Potri.001G021500, Potri.015G038100, Potri.004G226700, Potri.014G090000, Potri.001G244200, Potri.004G135600, Potri.002G181600, Potri.018G045100, Potri.007G128000, Potri.002G012700, Potri.003G034200,
Potri.005G032900, Potri.012G002600, Potri.003G067600, Potri.008G138400, Potri.018G033000, Potri.015G028100, Potri.016G034100, Potri.001G425900, Potri.004G204000, Potri.013G064300, Potri.010G171500, Potri.016G116900, Potri.003G133500, Potri.T025700, Potri.008G097300, Potri.001G435300, Potri.017G121000, Potri.011G143600, Potri.006G228300, Potri.015G077000, Potri.002G212600, Potri.001G325700, Potri.004G071600, Potri.012G038100, Potri.009G018500,
Potri.004G093500, Potri.006G254300, Potri.012G077300, Potri.016G107400, Potri.002G254700, Potri.009G020000, Potri.T166600, Potri.005G000500, Potri.005G214300, Potri.019G057500, Potri.018G008200, Potri.011G127700, Potri.017G105700, Potri.002G205100, Potri.010G016800, Potri.017G110500, Potri.006G128200, Potri.002G067000, Potri.011G028700, Potri.003G220000, Potri.014G103600, Potri.007G121200, Potri.019G101900, Potri.006G209200, Potri.001G201500,
Potri.007G022600, Potri.009G115000, Potri.006G280000, Potri.009G155000, Potri.008G128100, Potri.019G122500, Potri.001G448400, Potri.012G076200, Potri.006G268000, Potri.003G014700, Potri.012G025100, Potri.005G172300, Potri.006G039500, Potri.005G150600, Potri.007G024600, Potri.004G216600, Potri.006G025100, Potri.019G020600, Potri.001G414900, Potri.015G000400, Potri.019G085600, Potri.008G071800, Potri.014G117500, Potri.006G031300, Potri.010G109800,
Potri.005G127700, Potri.006G118700, Potri.001G111400, Potri.017G036000, Potri.019G129600, Potri.010G042100, Potri.008G039600, Potri.019G104400, Potri.004G129900, Potri.014G077800, Potri.004G076300, Potri.010G162300, Potri.006G279400, Potri.008G004900, Potri.014G165100, Potri.009G053400, Potri.005G259000, Potri.008G143400, Potri.011G014400, Potri.010G102800, Potri.014G148900, Potri.008G139300, Potri.005G167500, Potri.T117600, Potri.014G142700,
Potri.001G081500, Potri.001G080200, Potri.007G051500, Potri.003G062700, Potri.001G277200, Potri.010G192900, Potri.004G119600, Potri.010G158500, Potri.002G167300, Potri.006G256000, Potri.004G035800, Potri.001G179700, Potri.010G093600, Potri.008G127600, Potri.T072000, Potri.006G083600, Potri.018G087700, Potri.001G353000, Potri.010G037300, Potri.002G206700, Potri.005G050900, Potri.009G136600, Potri.004G228700, Potri.014G010000, Potri.001G003200,
Potri.005G071900, Potri.014G122600, Potri.001G126800, Potri.003G172600, Potri.016G076800, Potri.004G140500, Potri.001G447000, Potri.001G130000, Potri.016G021700, Potri.017G139100, Potri.001G336800, Potri.003G028900, Potri.T159300, Potri.004G215600, Potri.002G182300, Potri.011G140900, Potri.004G189200, Potri.018G022400, Potri.002G245800, Potri.010G195800, Potri.011G142700, Potri.005G074400, Potri.010G045900, Potri.001G347100, Potri.008G032200,
Potri.002G169600, Potri.007G047700, Potri.008G031800, Potri.008G000900, Potri.006G257900, Potri.005G142400, Potri.002G026400, Potri.005G079000, Potri.003G188500, Potri.015G094000, Potri.018G038700, Potri.016G026200, Potri.018G043000, Potri.014G179500, Potri.005G138600, Potri.001G308000, Potri.T142400, Potri.T053300, Potri.010G001500, Potri.008G210000, Potri.009G099600, Potri.002G233800, Potri.013G050200, Potri.001G291000, Potri.018G118200,
Potri.003G164200, Potri.006G009800, Potri.003G161000, Potri.002G152100, Potri.002G107800, Potri.006G126900, Potri.014G021100, Potri.002G174300, Potri.002G137500, Potri.018G141700, Potri.001G143000, Potri.001G455100, Potri.009G106800, Potri.012G009900, Potri.001G098800, Potri.012G094400, Potri.004G130400, Potri.006G079400, Potri.010G072000, Potri.002G242500, Potri.002G150800, Potri.T134300, Potri.019G089900, Potri.002G185000, Potri.018G026400,
Potri.018G021300, Potri.009G008700, Potri.012G018200, Potri.016G090300, Potri.004G197300, Potri.013G027400, Potri.002G068800, Potri.007G135000, Potri.016G104500, Potri.003G164000, Potri.014G169600, Potri.018G005000, Potri.010G227900, Potri.010G087600, Potri.019G035800, Potri.006G167400, Potri.011G028000, Potri.008G008300, Potri.006G245300, Potri.004G192000, Potri.005G178800, Potri.012G125900, Potri.007G039300, Potri.015G047100, Potri.004G016700,
Potri.007G116700, Potri.002G116600, Potri.013G059600, Potri.006G187700, Potri.001G372300, Potri.004G015800, Potri.006G155100, Potri.009G160500, Potri.006G158800, Potri.018G055400, Potri.015G062400, Potri.018G051500, Potri.007G009000, Potri.T103700, Potri.005G040000, Potri.010G027000, Potri.002G252600, Potri.013G016800, Potri.001G136300, Potri.004G223300, Potri.T047000, Potri.013G027300, Potri.005G047600, Potri.006G008300, Potri.003G130500,
Potri.013G026400, Potri.001G249700, Potri.014G049700, Potri.001G050000, Potri.006G135700, Potri.001G150800, Potri.007G060500, Potri.T176800, Potri.001G329400, Potri.019G131000, Potri.001G428500, Potri.013G097200, Potri.018G085000
